# Lipoic acid metabolism - Providencia lanzhouensis
KEGG pathway plaz00785
Organism: Providencia lanzhouensis (Prokaryotes > Bacteria > Enterobacteria > Providencia)
The steps and any description are KEGG's general ones. This genome's genes are matched to them by orthology.
Class: Metabolism > Metabolism of cofactors and vitamins

Pyruvate oxidation, pyruvate => acetyl-CoA (module M00307, complete in this genome):
Step 1: Pyruvate + Thiamin diphosphate => 2-(alpha-Hydroxyethyl)thiamine diphosphate. Pyruvate + Thiamin diphosphate <=> 2-(alpha-Hydroxyethyl)thiamine diphosphate + CO2 (R00014, EC 1.2.4.1). Catalysed by pyruvate dehydrogenase E1 component: aceE (ACIH2S_13975).
Step 2: 2-(alpha-Hydroxyethyl)thiamine diphosphate + Enzyme N6-(lipoyl)lysine <=> [Dihydrolipoyllysine-residue acetyltransferase] S-acetyldihydrolipoyllysine + Thiamin diphosphate (R03270, EC 1.2.4.1). Catalysed by pyruvate dehydrogenase E1 component: aceE.
Step 3: [Dihydrolipoyllysine-residue acetyltransferase] S-acetyldihydrolipoyllysine => Acetyl-CoA + Enzyme N6-(dihydrolipoyl)lysine. Acetyl-CoA + Enzyme N6-(dihydrolipoyl)lysine <=> CoA + [Dihydrolipoyllysine-residue acetyltransferase] S-acetyldihydrolipoyllysine (R02569, EC 2.3.1.12). Catalysed by pyruvate dehydrogenase E2 component (dihydrolipoyllysine-residue acetyltransferase): aceF (ACIH2S_13970).
* Alternative to steps 1-3: Pyruvate => Acetyl-CoA. Pyruvate + CoA + NAD+ <=> Acetyl-CoA + CO2 + NADH + H+ (R00209, EC 1.2.1.104). Catalysed by pyruvate dehydrogenase E1 component: aceE; dihydrolipoyl dehydrogenase: lpdA (ACIH2S_13965); pyruvate dehydrogenase E2 component (dihydrolipoyllysine-residue acetyltransferase): aceF.
Step 4: Enzyme N6-(dihydrolipoyl)lysine <=> Enzyme N6-(lipoyl)lysine. Enzyme N6-(dihydrolipoyl)lysine + NAD+ <=> Enzyme N6-(lipoyl)lysine + NADH + H+ (R07618, EC 1.8.1.4). Catalysed by dihydrolipoyl dehydrogenase: lpdA.

Lipoic acid biosynthesis, plants and bacteria, octanoyl-ACP => dihydrolipoyl-E2/H (module M00881, complete in this genome):
Step 1: Octanoyl-[acp] => [Lipoyl-carrier protein E2]-N6-octanoyl-L-lysine. Octanoyl-[acp] + Lipoyl-carrier protein E2 <=> [Lipoyl-carrier protein E2]-N6-octanoyl-L-lysine + Acyl-carrier protein (R12427, EC 2.3.1.181). Catalysed by lipoyl(octanoyl) transferase: lipB (ACIH2S_04995).
Step 2: [Lipoyl-carrier protein E2]-N6-octanoyl-L-lysine => Enzyme N6-(dihydrolipoyl)lysine. [Lipoyl-carrier protein E2]-N6-octanoyl-L-lysine + [Fe-S] cluster scaffold protein carrying a [4Fe-4S]2+ cluster + 2 S-Adenosyl-L-methionine + 2 Reduced [2Fe-2S] ferredoxin + 8 H+ <=> Enzyme N6-(dihydrolipoyl)lysine + [Fe-S] cluster scaffold protein + 2 Hydrogen sulfide + 4 Fe2+ + 2 L-Methionine + 2 5'-Deoxyadenosine + 2 Oxidized [2Fe-2S] ferredoxin (R12423, EC 2.8.1.8). Catalysed by lipoyl synthase: lipA (ACIH2S_04990).
Step 3: From the substrate of step 1: Octanoyl-[acp] => [Glycine cleavage system H]-N6-octanoyl-L-lysine. Octanoyl-[acp] + Glycine cleavage system H <=> [Glycine cleavage system H]-N6-octanoyl-L-lysine + Acyl-carrier protein (R12428, EC 2.3.1.181). Catalysed by lipoyl(octanoyl) transferase: lipB.
Step 4: [Glycine cleavage system H]-N6-octanoyl-L-lysine => Dihydrolipoylprotein. [Glycine cleavage system H]-N6-octanoyl-L-lysine + [Fe-S] cluster scaffold protein carrying a [4Fe-4S]2+ cluster + 2 S-Adenosyl-L-methionine + 2 Reduced [2Fe-2S] ferredoxin + 8 H+ <=> Dihydrolipoylprotein + [Fe-S] cluster scaffold protein + 2 Hydrogen sulfide + 4 Fe2+ + 2 L-Methionine + 2 5'-Deoxyadenosine + 2 Oxidized [2Fe-2S] ferredoxin (R12424, EC 2.8.1.8). Catalysed by lipoyl synthase: lipA.

Glycine cleavage system (module M00621, complete in this genome):
Step 1: Glycine + Lipoylprotein <=> [Protein]-S8-aminomethyldihydrolipoyllysine + CO2 (R03425, EC 1.4.4.2). Catalysed by glycine cleavage system P protein (glycine dehydrogenase): gcvP (ACIH2S_13855).
Step 2: [Protein]-S8-aminomethyldihydrolipoyllysine + Tetrahydrofolate <=> Dihydrolipoylprotein + 5,10-Methylenetetrahydrofolate + Ammonia (R04125, EC 2.1.2.10). Catalysed by glycine cleavage system T protein (aminomethyltransferase): gcvT (ACIH2S_13865).
Step 3: Dihydrolipoylprotein <=> Lipoylprotein. Dihydrolipoylprotein + NAD+ <=> Lipoylprotein + NADH + H+ (R03815, EC 1.8.1.4). Catalysed by dihydrolipoyl dehydrogenase: lpdA.
Step 4: From the substrate of step 2: Glycine + Tetrahydrofolate => Ammonia + 5,10-Methylenetetrahydrofolate. Glycine + Tetrahydrofolate + NAD+ <=> 5,10-Methylenetetrahydrofolate + Ammonia + CO2 + NADH + H+ (R01221, EC 1.4.1.27). Catalysed by glycine cleavage system P protein (glycine dehydrogenase): gcvP; dihydrolipoyl dehydrogenase: lpdA; glycine cleavage system T protein (aminomethyltransferase): gcvT; glycine cleavage system H protein: gcvH (ACIH2S_13860).

Further reactions:
* 2-Oxoglutarate + Thiamin diphosphate => 3-Carboxy-1-hydroxypropyl-ThPP. 2-Oxoglutarate + Thiamin diphosphate <=> 3-Carboxy-1-hydroxypropyl-ThPP + CO2 (R00621, EC 1.2.4.2). Catalysed by 2-oxoglutarate dehydrogenase E1 component: sucA (ACIH2S_05330).
* 3-Carboxy-1-hydroxypropyl-ThPP + Enzyme N6-(lipoyl)lysine <=> [Dihydrolipoyllysine-residue succinyltransferase] S-succinyldihydrolipoyllysine + Thiamin diphosphate (R03316, EC 1.2.4.2). Catalysed by 2-oxoglutarate dehydrogenase E1 component: sucA.
* [Dihydrolipoyllysine-residue succinyltransferase] S-glutaryldihydrolipoyllysine => Enzyme N6-(dihydrolipoyl)lysine + Glutaryl-CoA. Glutaryl-CoA + Enzyme N6-(dihydrolipoyl)lysine <=> CoA + [Dihydrolipoyllysine-residue succinyltransferase] S-glutaryldihydrolipoyllysine (R02571, EC 2.3.1.61). Catalysed by 2-oxoglutarate dehydrogenase E2 component (dihydrolipoamide succinyltransferase): odhB (ACIH2S_05335).
* [Dihydrolipoyllysine-residue succinyltransferase] S-succinyldihydrolipoyllysine => Succinyl-CoA + Enzyme N6-(dihydrolipoyl)lysine. Succinyl-CoA + Enzyme N6-(dihydrolipoyl)lysine <=> CoA + [Dihydrolipoyllysine-residue succinyltransferase] S-succinyldihydrolipoyllysine (R02570, EC 2.3.1.61). Catalysed by 2-oxoglutarate dehydrogenase E2 component (dihydrolipoamide succinyltransferase): odhB.
* (R)-Lipoate => Lipoyl-AMP. ATP + (R)-Lipoate <=> Diphosphate + Lipoyl-AMP (R07770, EC 6.3.1.20). Catalysed by lipoate---protein ligase: ACIH2S_08125.
* Octanoic acid => [Lipoyl-carrier protein E2]-N6-octanoyl-L-lysine. ATP + Octanoic acid + Lipoyl-carrier protein E2 <=> [Lipoyl-carrier protein E2]-N6-octanoyl-L-lysine + AMP + Diphosphate (R12429, EC 6.3.1.20). Catalysed by lipoate---protein ligase: ACIH2S_08125.
* (R)-Lipoate => Lipoylprotein. ATP + (R)-Lipoate + Glycine cleavage system H <=> Lipoylprotein + AMP + Diphosphate (R12433, EC 6.3.1.20). Catalysed by lipoate---protein ligase: ACIH2S_08125.
* Dihydrolipoate => Dihydrolipoyl-AMP. ATP + Dihydrolipoate <=> Dihydrolipoyl-AMP + Diphosphate (R12434). Catalysed by lipoate---protein ligase: ACIH2S_08125.
* (R)-Lipoate => Enzyme N6-(lipoyl)lysine. ATP + (R)-Lipoate + Lipoyl-carrier protein E2 <=> Enzyme N6-(lipoyl)lysine + AMP + Diphosphate (R12449, EC 6.3.1.20). Catalysed by lipoate---protein ligase: ACIH2S_08125.

Modules complete in this genome:
* Glycine cleavage system (M00621)
* Pyruvate oxidation, pyruvate => acetyl-CoA (M00307)
* Lipoic acid biosynthesis, plants and bacteria, octanoyl-ACP => dihydrolipoyl-E2/H (M00881)
